One subsystem of AGORA2 Photobacterium angustum S14, a genome-scale metabolic model of Photobacterium angustum S14, version 2.01: 4 reactions and 3 genes.
Reactions are grouped by the subsystem they have in other AGORA2 strains.

1. Dimethylallyltranstransferase, EC 2.5.1.1
   Dimethylallyl diphosphate + Isopentenyl diphosphate → Geranyl diphosphate + Diphosphate  (cytoplasm)
   Genes: unknown gene and Photobacterium_angustum_S14__.RAST.CDS.2892 and unknown gene and Photobacterium_angustum_S14__.RAST.CDS.969

2. Geranyltranstransferase, EC 2.5.1.10
   Geranyl diphosphate + Isopentenyl diphosphate → Farnesyl diphosphate + Diphosphate  (cytoplasm)
   Genes: Photobacterium_angustum_S14__.RAST.CDS.969 and unknown genes and Photobacterium_angustum_S14__.RAST.CDS.2892

3. Farnesyltranstransferase, EC 2.5.1.29
   Farnesyl diphosphate + Isopentenyl diphosphate → 2-trans,6-trans,10-trans-geranylgeranyl diphosphate(3-) + Diphosphate  (cytoplasm)
   Genes: Photobacterium_angustum_S14__.RAST.CDS.2892

4. Farnesyltranstransferase (Trans, Trans, Cis-Geranylgeranyl Diphosphate-Generating), EC 2.5.1.-
   Farnesyl diphosphate + Isopentenyl diphosphate → Diphosphate + trans,trans,cis-Geranylgeranyl diphosphate  (cytoplasm)
   Genes: Photobacterium_angustum_S14__.RAST.CDS.873

Genes: Photobacterium_angustum_S14__.RAST.CDS.2892, Photobacterium_angustum_S14__.RAST.CDS.969, Photobacterium_angustum_S14__.RAST.CDS.873

Subsystem: Cholesterol metabolism